EMBL GEMs Aestuariivita boseongensis BS B2: Exchange and demand reactions
Organism: Aestuariivita boseongensis BS B2
132 reactions.

Boundary reactions, extracellular space, both ways: D-Glucose; H2O; 2',3'-Cyclic AMP; 2',3'-Cyclic CMP; 2',3'-Cyclic GMP; 2',3'-Cyclic UMP; 2-Dehydro-D-gluconate; H+; 2-Phosphoglycolate; L-Leucine; 3'-AMP; 3'-cmp; 3'-GMP; 3-Methylbutanoic acid; L-alanine-D-glutamate-meso-2,6-diaminoheptanedioate; 3'-UMP; 4-Hydroxybenzoate; Chloride; L-Arabinose; 4-Aminobutanoate; Acetaldehyde; Acetate; Choline; Phosphate; Ammonium; Agmatine; D-Alanyl-D-alanine; L-Asparagine; L-Cysteine; D-Alanine; Glycine; L-Arginine; Cys-Gly; N-Acetyl-D-glucosamine(anhydrous)N-Acetylmuramic acid; Fe3+; L-Lysine; Ornithine; L-Aspartate; Potassium; Methanol; Butyrate (n-C4:0); Benzoate; Calcium; Choline sulfate; Citrate; Magnesium; Mn2+; Co2+; Zinc; Succinate; Formate; Oxalate; CO2; Cu2+; Cu+; O2; L-Glutamate; Cytidine; Decanoate (n-C10:0); Deoxyribose; D-Serine; D-Galacturonate; Ethanolamine; Ethanol; H2; Fe2+; Enterochelin; Fe-enterobactin; D-Fructose; Sn-Glycero-3-phosphocholine; Sn-Glycero-3-phospho-1-inositol; Glycerophosphoserine; Reduced glutathione; D-Glucuronate; Glycerol 3-phosphate; D-Glyceraldehyde; Glycine betaine; Glycerol 2-phosphate; Glycerol; Guanosine; Guanine; Hydrogen sulfide; 3-hydroxycinnamic acid; 4-Hydroxyphenylacetate; Hypoxanthine; Hexanoate (n-C6:0); Taurine; L-Isoleucine; Indole; KDO(2)-lipid IV(A); D-Mannose 1-phosphate; Two linked disacharide pentapeptide murein units (uncrosslinked, middle of chain); Two disacharide linked murein units, pentapeptide crosslinked tetrapeptide (A2pm->D-ala) (middle of chain); Two disacharide linked murein units, pentapeptide corsslinked tripeptide (A2pm->A2pm) (middle of chain); Three linked disacharide pentapeptide murein units (uncrosslinked, middle of chain); Three disacharide linked murein units (pentapeptide crosslinked tetrapeptide (A2pm->D-ala) tetrapeptide corsslinked tetrapeptide (A2pm->D-ala)) (middle of chain); L-Methionine; Molybdate; Undecaprenyl-diphospho-N-acetylmuramoyl-(N-acetylglucosamine)-L-ala-D-glu-meso-2,6-diaminopimeloyl-D-ala-D-ala; Undecaprenyl diphosphate; Methanesulfonate; Nicotinate; Nitrite; Nitrate; Undecaprenyl diphosphate galactose-rhamnose-mannose-abequose-acetyl; Octanoate (n-C8:0); Phenylacetic acid; Phthiocerol dimycocerosate A (Mtb); Propionate (n-C3:0); L-Prolinylglycine; Putrescine; Pyridoxine; Pyruvate; Sulfate; L-Valine; Spermidine; Urea; D-Ribose; Salmochelin-S4-Fe-III; Salmochelin-S4; D-Sorbitol; Sulfur; Thiamin; Toluene; Thiosulfate; Undecaprenyl phosphate.

Boundary reactions, cytosol, leaves the system: 2-Octaprenyl-6-hydroxyphenol; 5'-deoxyribose; Bis-molybdopterin guanine dinucleotide; Heme O; Lipoate (protein bound); Siroheme.